A KEGG organism pathway
Organism: Spermophilus citellus (European ground squirrel)
Derived from the reference map by orthology, which does not show that the pathway is active here.
Only part of this genome's gene assignments is listed here.

## Reactions
- beta-Carotene => Retinal. beta-Carotene + Oxygen <=> 2 Retinal (R00032, EC 1.13.11.63). Catalysed by beta-carotene 15,15'-dioxygenase: BCO1 (308638318).
- Retinal => Retinoate. Retinal + NAD+ + H2O <=> Retinoate + NADH + H+ (R02123, EC 1.2.1.36). Catalysed by retinal dehydrogenase: ALDH1A1 (308641107), ALDH1A2 (308646655), ALDH1A3 (308646657).
- Retinoate => all-trans-18-Hydroxyretinoic acid. Retinoate + [Reduced NADPH---hemoprotein reductase] + Oxygen <=> all-trans-18-Hydroxyretinoic acid + [Oxidized NADPH---hemoprotein reductase] + H2O (R08390, EC 1.14.14.1, 1.14.14.-). Catalysed by cytochrome P450 family 1 subfamily A1: CYP1A1 (308648328); cytochrome P450 family 26 subfamily B: CYP26B1 (308632543); cytochrome P450 family 26 subfamily C: CYP26C1 (308634724).
- Retinoate => all-trans-4-Hydroxyretinoic acid. Retinoate + [Reduced NADPH---hemoprotein reductase] + Oxygen <=> all-trans-4-Hydroxyretinoic acid + [Oxidized NADPH---hemoprotein reductase] + H2O (R08392, EC 1.14.14.1, 1.14.14.-). Catalysed by cytochrome P450 family 1 subfamily A1: CYP1A1; cytochrome P450 family 1 subfamily A2: CYP1A2 (308647845); cytochrome P450 family 26 subfamily B: CYP26B1; cytochrome P450 family 26 subfamily C: CYP26C1.
- Retinal => Retinoate. Retinal + Oxygen + H2O <=> Retinoate + Hydrogen peroxide (R02125, EC 1.2.3.1). Catalysed by aldehyde oxidase: AOX1 (308630784), LOC308630785 (308630785), LOC308630786 (308630786).
- 9-cis-Retinal => 9-cis-Retinoic acid. 9-cis-Retinal + Oxygen + H2O <=> 9-cis-Retinoic acid + Hydrogen peroxide (R08384, EC 1.2.3.1). Catalysed by aldehyde oxidase: AOX1, LOC308630785, LOC308630786.
- 9-cis-Retinal => 9-cis-Retinoic acid. 9-cis-Retinal + NAD+ + H2O <=> 9-cis-Retinoic acid + NADH + H+ (R08385, EC 1.2.1.36). Catalysed by retinal dehydrogenase: ALDH1A1, ALDH1A2, ALDH1A3.
- Retinol <=> Retinal. Retinol + NAD+ <=> Retinal + NADH + H+ (R02124, EC 1.1.1.1, 1.1.1.105). Catalysed by alcohol dehydrogenase 4: LOC308654854 (308654854); dehydrogenase/reductase SDR family member 7C: DHRS7C (308636729).
- Retinyl ester => Retinol. Retinyl palmitate + H2O <=> Retinol + Hexadecanoic acid (R02368, EC 3.1.1.-). Catalysed by patatin-like phospholipase domain-containing protein 4: PNPLA4 (308638880).
- Retinyl ester => 11-cis-Retinol. Retinyl ester + H2O <=> 11-cis-Retinol + Fatty acid (R08388, EC 3.1.1.64). Catalysed by retinoid isomerohydrolase / lutein isomerase: RPE65 (308657255).

The pathway described above: Retinol metabolism - Spermophilus citellus (European ground squirrel)
KEGG pathway scil00830
Class: Metabolism > Metabolism of cofactors and vitamins
